One subsystem of 2021364.4 (emmamglass/bacterialvaginosis_interactions), a genome-scale metabolic model of Bifidobacteriaceae bacterium N170: 11 reactions and 12 genes.
The model file names no subsystems; reactions are grouped by the subsystem or pathway that their identifiers have in BiGG, VMH, KEGG or MetaCyc, so a group may be only a fragment of its pathway.
Identifiers like blo:BL0493 are KEGG genes, often of other species, which seem to stand in for this genome's matching genes.

- L-Aspartate + ATP <-> ADP + 4-Phospho-L-aspartate in the cytosol. Aspartate Kinase (EC 2.7.2.4), encoded by blo:BL0493 or gvg:HMPREF0421_20042.
- 4-Phospho-L-aspartate + NADPH + H+ <-> L-Aspartate4-semialdehyde + NADP + Phosphate in the cytosol. Aspartate-Semialdehyde Dehydrogenase (EC 1.2.1.11), encoded by kci:CKCE_0405 or gvg:HMPREF0421_20040.
- L-Homoserine + NAD <-> NADH + H+ + L-Aspartate4-semialdehyde in the cytosol. Homoserine Dehydrogenase (EC 1.1.1.3), encoded by gvg:HMPREF0421_20315.
- NADP + L-Homoserine <-> NADPH + H+ + L-Aspartate4-semialdehyde in the cytosol. Homoserine Dehydrogenase (EC 1.1.1.3), encoded by gvg:HMPREF0421_20315.
- Creatine + H2O -> Urea + Sarcosine in the cytosol. Creatine amidinohydrolase (EC 3.5.3.3), encoded by bph:Bphy_6284.
- ATP + L-Homoserine -> ADP + H+ + O-Phospho-L-homoserine in the cytosol. ATP:L-homoserine O-phosphotransferase (EC 2.7.1.39), encoded by gvg:HMPREF0421_20316 or gvh:HMPREF9231_1047.
- O-Phospho-L-homoserine + H2O -> L-Threonine + Phosphate in the cytosol. O-Phospho-L-homoserine phospho-lyase (adding water) (EC 4.2.3.1, 4.2.99.2), encoded by gvh:HMPREF9231_0704.
- Ectoine + H2O <-> (2S)-2-acetamido-4-aminobutanoate in the cytosol. R09800 (EC 3.5.4.44), encoded by rsq:Rsph17025_3177.
- phosphoserine + H2O -> Phosphate + L-Serine in the cytosol. L-O-Phosphoserine phosphohydrolase (EC 3.1.3.3), encoded by gvg:HMPREF0421_20795.
- L-Serine -> NH3 + Pyruvate in the cytosol. L-Serine Ammonia-Lyase (EC 4.2.1.13, 4.3.1.17, 4.3.1.19), encoded by gvg:HMPREF0421_20456.
- Indoleglycerol phosphate + L-Serine <-> L-Tryptophan + H2O + Glyceraldehyde3-phosphate in the cytosol. Tryptophan Synthase (EC 4.2.1.20), no gene assigned.

Subsystem: Glycine, serine and threonine metabolism